Organism: Neisseria shayeganii 871. Proteins placed by automatic annotation (unreviewed entries).

Member: 6-carboxytetrahydropterin synthase (EC 4.1.2.50). Genes: ptpS (HMPREF9371_0220, G4CF31)
  7,8-dihydroneopterin 3'-triphosphate + H2O = 6-carboxy-5,6,7,8-tetrahydropterin + triphosphate + acetaldehyde + 2 H(+) [RHEA:27966]
Member: 7-carboxy-7-deazaguanine synthase (EC 4.3.99.3). Genes: queE (HMPREF9371_0219, G4CF30)
  6-carboxy-5,6,7,8-tetrahydropterin + H(+) = 7-carboxy-7-carbaguanine + NH4(+) [RHEA:27974]
Member: 7-cyano-7-deazaguanine synthase (EC 6.3.4.20). Genes: exsB (HMPREF9371_0221, G4CF32)
  7-carboxy-7-carbaguanine + NH4(+) + 2 ATP = 7-cyano-7-carbaguanine + 2 AMP + 2 diphosphate + 2 H(+) [RHEA:27982]

Pathway: 7-cyano-7-deazaguanine biosynthesis (purine metabolism) in Neisseria shayeganii 871.
